Organism: Filobacillus milosensis. Proteins placed by automatic annotation (unreviewed entries).

Sub-pathway: 5-aminolevulinate from L-glutamyl-tRNA(Glu)
Step 1 of 2: glutamyl-tRNA reductase (EC 1.2.1.70). Genes: hemA (E3U55_00725, A0A4Y8ISM6)
  (S)-4-amino-5-oxopentanoate + tRNA(Glu) + NADP(+) = L-glutamyl-tRNA(Glu) + NADPH + H(+) [RHEA:12344]
Step 2 of 2: glutamate-1-semialdehyde 2,1-aminomutase (EC 5.4.3.8). Genes: hemL (E3U55_15040, A0A4Y8IGQ0), hemL (E3U55_00700, A0A4Y8IV45)
  (S)-4-amino-5-oxopentanoate = 5-aminolevulinate [RHEA:14265]

Sub-pathway: coproporphyrinogen-III from 5-aminolevulinate
Step 1 of 4: porphobilinogen synthase (EC 4.2.1.24). Genes: hemB (E3U55_00705, A0A4Y8ISV4)
  2 5-aminolevulinate = porphobilinogen + 2 H2O + H(+) [RHEA:24064]
Step 3 of 4: uroporphyrinogen-III synthase (EC 4.2.1.75). Genes: E3U55_00710 (A0A4Y8IX06)
  hydroxymethylbilane = uroporphyrinogen III + H2O [RHEA:18965]
Step 4 of 4: uroporphyrinogen decarboxylase (EC 4.1.1.37). Genes: hemE (E3U55_07175, A0A4Y8IQ73)
  uroporphyrinogen III + 4 H(+) = coproporphyrinogen III + 4 CO2 [RHEA:19865]

Pathway: protoporphyrin-IX biosynthesis (porphyrin-containing compound metabolism) in Filobacillus milosensis.
